Glyoxylate and dicarboxylate metabolism - Gordonia terrae
KEGG pathway gta00630
Organism: Gordonia terrae (Prokaryotes > Bacteria > Actinomycetota > Gordonia)
Derived from the reference map by orthology, which does not show that the pathway is active here.
Class: Metabolism > Carbohydrate metabolism

## Glyoxylate cycle (module M00012, complete in this genome)
(1) Acetyl-CoA + Oxaloacetate <=> Citrate. Citrate + CoA <=> Acetyl-CoA + H2O + Oxaloacetate (R00351, EC 2.3.3.1, 2.3.3.5). Catalysed by citrate synthase: BCM27_06930, BCM27_06990; 2-methylcitrate synthase: BCM27_18655.
(2) Citrate <=> cis-Aconitate. Citrate <=> cis-Aconitate + H2O (R01325, EC 4.2.1.3). Catalysed by aconitate hydratase A / 2-methylisocitrate dehydratase: acnA (BCM27_12360), BCM27_24945.
(3) cis-Aconitate <=> Isocitrate. Isocitrate <=> cis-Aconitate + H2O (R01900, EC 4.2.1.3). Catalysed by aconitate hydratase A / 2-methylisocitrate dehydratase: acnA, BCM27_24945.
(4) Isocitrate => Glyoxylate. Isocitrate <=> Succinate + Glyoxylate (R00479, EC 4.1.3.1). Catalysed by isocitrate/methylisocitrate lyase: BCM27_03800.
(5) Acetyl-CoA + Glyoxylate => (S)-Malate. (S)-Malate + CoA <=> Acetyl-CoA + H2O + Glyoxylate (R00472, EC 2.3.3.9). Catalysed by malate synthase: BCM27_14025. Alternatively: L-Malyl-CoA <=> Acetyl-CoA + Glyoxylate (R00473). No gene is listed for this reaction. Then: L-Malyl-CoA + H2O <=> (S)-Malate + CoA (R10612, EC 3.1.2.30). Catalysed by (3S)-malyl-CoA thioesterase: BCM27_21690.
(6) (S)-Malate <=> Oxaloacetate. (S)-Malate + NAD+ <=> Oxaloacetate + NADH + H+ (R00342, EC 1.1.1.37). Catalysed by malate dehydrogenase: BCM27_14090.

## Propanoyl-CoA metabolism, propanoyl-CoA => succinyl-CoA (module M00741, complete in this genome)
(1) Propanoyl-CoA => (S)-Methylmalonyl-CoA. ATP + Propanoyl-CoA + HCO3- <=> ADP + Orthophosphate + (S)-Methylmalonyl-CoA (R01859, EC 6.4.1.3). Catalysed by acetyl-CoA/propionyl-CoA/long-chain acyl-CoA carboxylase, biotin carboxylase, biotin carboxyl carrier protein: BCM27_09555; acetyl-CoA/propionyl-CoA carboxylase carboxyl transferase subunit: BCM27_16015; propionyl-CoA/long-chain acyl-CoA carboxylase carboxyl transferase subunit: BCM27_09595; acyl-CoA carboxylase epsilon subunit: BCM27_09590.
(2) (S)-Methylmalonyl-CoA => (R)-Methylmalonyl-CoA. (R)-Methylmalonyl-CoA <=> (S)-Methylmalonyl-CoA (R02765, EC 5.1.99.1). Catalysed by methylmalonyl-CoA/ethylmalonyl-CoA epimerase: BCM27_10120.
(3) (R)-Methylmalonyl-CoA <=> Succinyl-CoA (R00833, EC 5.4.99.2). Catalysed by methylmalonyl-CoA mutase: BCM27_12445, BCM27_12450.

## Further reactions
* Acetyl-CoA => Acetoacetyl-CoA. 2 Acetyl-CoA <=> CoA + Acetoacetyl-CoA (R00238, EC 2.3.1.9). Catalysed by acetyl-CoA C-acetyltransferase: BCM27_04600, BCM27_04915, BCM27_07985, BCM27_08520, BCM27_10125, BCM27_17180, BCM27_17610, BCM27_17630, BCM27_17730, BCM27_18935, BCM27_20440, BCM27_21640, BCM27_22405, BCM27_22950, BCM27_23320.
* (R)-3-Hydroxybutanoyl-CoA => Crotonoyl-CoA. (R)-3-Hydroxybutanoyl-CoA <=> Crotonoyl-CoA + H2O (R03027, EC 4.2.1.55). Catalysed by 3-hydroxybutyryl-CoA dehydratase: BCM27_20770.
* (2S)-Ethylmalonyl-CoA <=> (2R)-Ethylmalonyl-CoA (R09979, EC 5.1.99.1). Catalysed by methylmalonyl-CoA/ethylmalonyl-CoA epimerase: BCM27_10120.
* 2-Phosphoglycolate => Glycolate. 2-Phosphoglycolate + H2O <=> Glycolate + Orthophosphate (R01334, EC 3.1.3.18). Catalysed by phosphoglycolate phosphatase: BCM27_15845.
* Glycolate + Oxygen <=> Glyoxylate + Hydrogen peroxide (R00475, EC 1.1.3.15). Catalysed by glycolate dehydrogenase FAD-linked subunit: BCM27_02735, BCM27_22155.
* Hydrogen peroxide => Oxygen. 2 Hydrogen peroxide <=> Oxygen + 2 H2O (R00009, EC 1.11.1.6). Catalysed by catalase: BCM27_23945.
* Glyoxylate + L-Glutamate => 2-Oxoglutarate + Glycine. Glycine + 2-Oxoglutarate <=> Glyoxylate + L-Glutamate (R00372, EC 2.6.1.-). Catalysed by 2-aminoadipate transaminase: BCM27_21065.
* Glyoxylate => Glycine. L-Alanine + Glyoxylate <=> Pyruvate + Glycine (R00369, EC 2.6.1.-). Catalysed by 2-aminoadipate transaminase: BCM27_21065.
* Glycine => L-Serine. 5,10-Methylenetetrahydrofolate + Glycine + H2O <=> Tetrahydrofolate + L-Serine (R00945, EC 2.1.2.1). Catalysed by glycine hydroxymethyltransferase: BCM27_01055, BCM27_08670, BCM27_09980.
* Glycine => Ammonia. Glycine + Tetrahydrofolate + NAD+ <=> 5,10-Methylenetetrahydrofolate + Ammonia + CO2 + NADH + H+ (R01221, EC 1.4.1.27). Catalysed by glycine cleavage system P protein (glycine dehydrogenase): BCM27_01040, BCM27_14035; dihydrolipoyl dehydrogenase: BCM27_03755, BCM27_24270, BCM27_24775; glycine cleavage system T protein (aminomethyltransferase): BCM27_01045, BCM27_15720; glycine cleavage system H protein: BCM27_01050, BCM27_14060.
* Formate <=> CO2. Formate + NAD+ <=> H+ + CO2 + NADH (R00519, EC 1.17.1.9). Catalysed by formate dehydrogenase major subunit: BCM27_21235, BCM27_21240; formate dehydrogenase iron-sulfur subunit: BCM27_21245.
* 2-Oxoglutarate + Glyoxylate => 2-Hydroxy-3-oxoadipate. 2-Hydroxy-3-oxoadipate + CO2 <=> 2-Oxoglutarate + Glyoxylate (R00474, EC 2.2.1.5). Catalysed by multifunctional 2-oxoglutarate metabolism enzyme: kgd (BCM27_09860).
* Glycolate => Glyoxylate. Glycolate + Acceptor <=> Glyoxylate + Reduced acceptor (R00476, EC 1.1.99.14). Catalysed by glycolate dehydrogenase FAD-linked subunit: BCM27_02735, BCM27_22155.
* L-Glutamate => L-Glutamine. ATP + L-Glutamate + Ammonia <=> ADP + Orthophosphate + L-Glutamine (R00253, EC 6.3.1.2). Catalysed by glutamine synthetase: BCM27_07135, BCM27_12895, BCM27_15760, BCM27_15795, BCM27_24815.
* D-Glycerate => 2-Phospho-D-glycerate. D-Glycerate + ATP <=> 2-Phospho-D-glycerate + ADP (R08572, EC 2.7.1.165). Catalysed by glycerate 2-kinase: BCM27_15695, BCM27_20765, BCM27_22925.
* Acetate => Acetyl-CoA. ATP + Acetate + CoA <=> AMP + Diphosphate + Acetyl-CoA (R00235, EC 6.2.1.1). Catalysed by acetyl-CoA synthetase: BCM27_00775, BCM27_02945.
* N-Formylderivatives => Formate. 10-Formyltetrahydrofolate + H2O <=> Formate + Tetrahydrofolate (R00944, EC 3.5.1.10). Catalysed by formyltetrahydrofolate deformylase: BCM27_03910.

## Modules complete in this genome
* Glyoxylate cycle (M00012)
* Propanoyl-CoA metabolism, propanoyl-CoA => succinyl-CoA (M00741)
* Glycine cleavage system (M00621)
